CCL23: predicted functional interactions
Reactome functional interaction network. Organism: Homo sapiens.

- CCL23 has a predicted functional interaction (classifier score) with CCL15 (0.90).